L-phenylalanine degradation in Neoundibacterium piscinae

Class: Amino-acid degradation. Proteins placed by automatic annotation (unreviewed entries).

Sub-pathway: acetoacetate and fumarate from L-phenylalanine
Step 1 of 6: phenylalanine 4-monooxygenase (EC 1.14.16.1). Genes: EJG51_008810 (A0A6M4A5A0)
  (6R)-L-erythro-5,6,7,8-tetrahydrobiopterin + L-phenylalanine + O2 = (4aS,6R)-4a-hydroxy-L-erythro-5,6,7,8-tetrahydrobiopterin + L-tyrosine [RHEA:20273]
